Drug metabolism - other enzymes in uncultured Gardnerella sp.
Subsystem of 293424.4 (emmamglass/bacterialvaginosis_interactions), a genome-scale metabolic model of uncultured Gardnerella sp.. It holds 7 reactions and 7 genes.
The model file names no subsystems; reactions are grouped by the subsystem or pathway that their identifiers have in BiGG, VMH, KEGG or MetaCyc, so a group may be only a fragment of its pathway.
Gene identifiers with a prefix, such as gva:HMPREF0424_0498, appear to be sequence matches in KEGG and can belong to other species.

- 5'-Deoxy-5-fluorocytidine + H2O + H+ <-> Doxifluridine + NH3 in the cytosol. 5'-deoxy-5-fluorocytidine aminohydrolase (EC 3.5.4.5), encoded by gva:HMPREF0424_0498.
- 6-Methylmercaptopurine + PRPP <-> 6-Methylthioinosine-5'-monophosphate + PPi + H+ in the cytosol. 6-Methylthiopurine 5'-Monophosphate Ribonucleotide:Diphosphate Phospho-D-Ribosyltransferase (EC 2.4.2.8), encoded by gva:HMPREF0424_1133.
- Mercaptopurine + PRPP <-> 6-Thioinosine 5'-monophosphate + PPi + H+ in the cytosol. 6-Thioinosine 5'-Monophosphate:Diphosphate Phospho-D-Ribosyltransferase (EC 2.4.2.8), encoded by gva:HMPREF0424_1133.
- NAD + 6-Thioinosine 5'-monophosphate + H2O <-> 6-Thioxanthine 5'-monophosphate + NADH + H+ in the cytosol. 6-thioinosine 5'-monophosphate:NAD+ oxidoreductase (EC 1.1.1.205), encoded by gvh:HMPREF9231_0768 or bed:BTURN675_524 or gvg:HMPREF0421_20943.
- H2O + ATP + L-Glutamine + 6-Thioxanthine 5'-monophosphate <-> 6-Thioguanosine monophosphate + PPi + AMP + L-Glutamate + 3 H+ in the cytosol. 6-Thioxanthine 5'-Monophosphate:L-Glutamine Amido-Ligase (Amp-Forming) (EC 6.3.5.2), encoded by gvh:HMPREF9231_0973.
- Thioguanine + PRPP <-> PPi + H+ + 6-Thioguanosine monophosphate in the cytosol. 6-Thioguanosine Monophosphate:Diphosphate Phospho-D-Ribosyltransferase (EC 2.4.2.8), encoded by gva:HMPREF0424_1133.
- 5-FU + Ribose 1-phosphate -> 5-Fluorouridine + Phosphate in the cytosol. 5-fluorouridine:phosphate alpha-D-ribosyltransferase (EC 2.4.2.3), encoded by psyt:DSAG12_03462.